Alternate Carbon Metabolism in Nocardia seriolae EM150506
Subsystem of EMBL GEMs Nocardia seriolae EM150506, a genome-scale metabolic model of Nocardia seriolae EM150506. It holds 83 reactions and 86 genes.
The model file names no subsystems; reactions are grouped by the subsystem or pathway that their identifiers have in BiGG, VMH, KEGG or MetaCyc, so a group may be only a fragment of its pathway.

- (S)-Propane-1,2-diol [extracellular space] <-> (S)-Propane-1,2-diol [cytosol]. S-Propane-1,2-diol facilitated transport, encoded by ABD336_RS29150 [WP_033087067_1].
- 3-hydroxycinnamic acid + H+ + Nicotinamide adenine dinucleotide - reduced + O2 -> 2,3-dihydroxicinnamic acid + H2O + Nicotinamide adenine dinucleotide in the cytosol. 3-hydroxycinnamate hydroxylase (EC 1.14.13.127), encoded by WP_036545639.1.
- 2,3-dihydroxicinnamic acid + O2 -> H+ + 2-hydroxy-6-ketononatrienedioate in the cytosol. 2,3-dihydroxycinnamate 1,2-dioxygenase (EC 1.13.11.16), no gene assigned.
- H2O + 2-hydroxy-6-ketononatrienedioate -> Fumarate + H+ + 2-Oxopent-4-enoate in the cytosol. 2-hydroxy-6-ketononotrienedioate hydrolase (EC 3.7.1.14), encoded by hsaD [WP_033085615_1].
- H2O + 2-Oxopent-4-enoate -> 4-Hydroxy-2-oxopentanoate in the cytosol. 2-oxopent-4-enoate hydratase (EC 4.2.1.80), encoded by ABD336_RS08260 [WP_033085609_1].
- 4-Hydroxy-2-oxopentanoate -> Acetaldehyde + Pyruvate in the cytosol. 4-hydroxy-2-oxopentanoate aldolase (EC 4.1.3.39), encoded by dmpG [WP_033085607_1].
- Acetaldehyde + H2O + Nicotinamide adenine dinucleotide -> Acetate + 2 H+ + Nicotinamide adenine dinucleotide - reduced in the cytosol. Aldehyde dehydrogenase (acetaldehyde, NAD) (EC 1.2.1.5), encoded by WP_033085157.1 or WP_033085912.1 or ABD336_RS04495 [WP_033087432_1] or WP_071344156.1 or WP_071344663.1 or (WP_033085157.1 and ABD336_RS12680 [WP_033089831_1]).
- Acetaldehyde + H2O + Nicotinamide adenine dinucleotide phosphate -> Acetate + 2 H+ + Nicotinamide adenine dinucleotide phosphate - reduced in the cytosol. Aldehyde dehydrogenase (acetaldehyde, NADP) (EC 1.2.1.5), encoded by WP_071344156.1.
- Methylisocitrate <-> Pyruvate + Succinate in the cytosol. Methylisocitrate lyase (EC 4.1.3.30), encoded by WP_071344921.1.
- Propanoyl-CoA + Succinate -> Propionate (n-C3:0) + Succinyl-CoA in the cytosol. Propanoyl-CoA: succinate CoA-transferase (EC 2.8.3.1), encoded by ABD336_RS31310 [WP_036547410_1].
- ATP + Coenzyme A + Propionate (n-C3:0) -> ADP + Phosphate + Propanoyl-CoA in the cytosol. Acetate-CoA ligase (ADP-forming) (EC 6.2.1.13), encoded by ABD336_RS07405 [WP_033091206_1].
- H2O + Oxaloacetate + Propanoyl-CoA -> 2-Methylcitrate + Coenzyme A + H+ in the cytosol. 2-methylcitrate synthase (EC 2.3.3.5), no gene assigned.
- 2-Methylcitrate -> Cis-2-Methylaconitate + H2O in the cytosol. 2-methylcitrate dehydratase (EC 4.2.1.79), encoded by ABD336_RS21930 [WP_033088735_1].
- Cis-2-Methylaconitate + H2O <-> Methylisocitrate in the cytosol. 2-methylisocitrate dehydratase (EC 4.2.1.99), no gene assigned.
- Succinyl-CoA -> (S)-Methylmalonyl-CoA in the cytosol. Methylmalonyl-CoA mutase, encoded by WP_036550307.1.
- (R)-Methylmalonyl-CoA <-> (S)-Methylmalonyl-CoA in the cytosol. Methylmalonyl-CoA epimerase (EC 5.1.99.1), encoded by ABD336_RS09035 [WP_036549691_1] or WP_083415036.1.
- Succinyl-CoA -> (R)-Methylmalonyl-CoA in the cytosol. Methylmalonyl-CoA mutase (EC 5.4.99.2), encoded by WP_036550307.1 or (ABD336_RS28870 [WP_033089512_1] and WP_033089513.1).
- 3-(3-hydroxy-phenyl)propionate + H+ + Nicotinamide adenine dinucleotide - reduced + O2 -> 3-(2,3-Dihydroxyphenyl)propanoate + H2O + Nicotinamide adenine dinucleotide in the cytosol. 3-(3-hydroxy-phenyl)propionate hydroxylase (EC 1.14.13.127), encoded by WP_036545639.1.
- 3-(2,3-Dihydroxyphenyl)propanoate + O2 -> H+ + 2-Hydroxy-6-oxonona-2,4-diene-1,9-dioate in the cytosol. 2,3-dihydroxypheylpropionate 1,2-dioxygenase (EC 1.13.11.16), no gene assigned.
- H2O + 2-Hydroxy-6-oxonona-2,4-diene-1,9-dioate -> H+ + 2-Oxopent-4-enoate + Succinate in the cytosol. 2-hydroxy-6-ketonona-2,4-dienedioic acid hydrolase (EC 3.7.1.14), encoded by hsaD [WP_033085615_1].
- 5-Dehydro-D-gluconate + H+ + Nicotinamide adenine dinucleotide phosphate - reduced <-> D-Gluconate + Nicotinamide adenine dinucleotide phosphate in the cytosol. 5-dehydro-D-gluconate reductase (EC 1.1.1.69), encoded by ABD336_RS08690 [WP_033087690_1] or ABD336_RS06500 [WP_033089627_1].
- ATP + D-Gluconate -> 6-Phospho-D-gluconate + ADP + H+ in the cytosol. Gluconokinase (EC 2.7.1.12), encoded by ABD336_RS29300 [WP_033087048_1].
- Adenosine + H2O -> Adenine + D-Ribose in the cytosol. Adenosine hydrolase (EC 3.2.2.8), encoded by WP_071344637.1.
- ATP + D-Ribose -> ADP + H+ + Alpha-D-Ribose 5-phosphate in the cytosol. Ribokinase (EC 2.7.1.15), encoded by ABD336_RS02330 [WP_033086432_1] or WP_071343723.1 or WP_081985817.1.
- H2O + Alpha-D-Ribose 5-phosphate -> Phosphate + D-Ribose in the cytosol. Ribose 5-phosphate phosphatase, encoded by WP_071343823.1.
- N-Acetyl-D-glucosamine 6-phosphate + H2O -> Acetate + D-Glucosamine 6-phosphate in the cytosol. N-acetylglucosamine-6-phosphate deacetylase (EC 3.5.1.25), encoded by WP_033087521.1.
- D-Glucosamine 6-phosphate + H2O -> D-Fructose 6-phosphate + Ammonium in the cytosol. Glucosamine-6-phosphate deaminase (EC 3.5.99.6), encoded by nagB [WP_033086880_1] or WP_045437216.1.
- D-Fructose 6-phosphate + H2O -> D-Fructose + Phosphate in the cytosol. D-fructose 6-phosphate phosphatase, encoded by WP_071343823.1.
- ATP + D-Fructose -> ADP + D-Fructose 6-phosphate + H+ in the cytosol. Hexokinase (D-fructose:ATP) (EC 2.7.1.4), no gene assigned.
- D-Mannose 6-phosphate <-> D-Fructose 6-phosphate in the cytosol. Mannose-6-phosphate isomerase (EC 5.3.1.8), encoded by ABD336_RS29535 [WP_063865062_1] or WP_071343660.1.
- D-Glyceraldehyde + H+ + Nicotinamide adenine dinucleotide - reduced <-> Glycerol + Nicotinamide adenine dinucleotide in the cytosol. Alcohol dehydrogenase (glycerol) (EC 1.1.1.72), encoded by WP_082062640.1.
- ATP + Glycerol -> ADP + Glycerol 3-phosphate + H+ in the cytosol. Glycerol kinase (EC 2.7.1.30), encoded by glpK [WP_033086797_1] or WP_033086799.1.
- Glycerol 3-phosphate + H2O -> Glycerol + Phosphate in the cytosol. Glycerol-3-phosphatase (EC 3.1.3.21), encoded by WP_071343823.1 or WP_071344172.1.
- H2O + Nicotinamide adenine dinucleotide + Phenylacetaldehyde <-> 2 H+ + Nicotinamide adenine dinucleotide - reduced + Phenylacetic acid in the cytosol. Aldehyde dehydrogenase (phenylacetaldehyde, NAD) (EC 1.2.1.5), encoded by WP_081986077.1.
- H2O + Nicotinamide adenine dinucleotide phosphate + Propanal -> 2 H+ + Nicotinamide adenine dinucleotide phosphate - reduced + Propionate (n-C3:0) in the cytosol. Aldehyde dehydrogenase (propanal, NADP), encoded by WP_071344156.1.
- Butanal + H2O + Nicotinamide adenine dinucleotide -> Butyrate (n-C4:0) + 2 H+ + Nicotinamide adenine dinucleotide - reduced in the cytosol. Aldehyde dehydrogenase (butanal, NAD), encoded by WP_033085912.1.
- Allantoate + 2 H+ + 2 H2O -> CO2 + 2 Ammonium + (-)-Ureidoglycolate in the cytosol. Allantoate amidohydrolase (EC 3.5.3.9), encoded by WP_071344785.1.
- L-Arginine + H2O -> L-Citrulline + Ammonium in the cytosol. Arginine deiminase (EC 3.5.3.6), encoded by WP_033086712.1 or ABD336_RS14725 [WP_045437952_1].
- H2O + 6pgg c -> D-Glucose 6-phosphate + D-Glucose in the cytosol. 6-phospho-beta-glucosidase, encoded by ABD336_RS37795 [WP_083415002_1].
- D-Glucose 1-phosphate <-> D-Glucose 6-phosphate in the cytosol. Phosphoglucomutase (EC 5.4.2.5), encoded by WP_033088750.1 or pgm [WP_033090614_1].
- D-Glucose 6-phosphate + UDPglucose -> H+ + Alpha,alpha'-Trehalose 6-phosphate + UDP in the cytosol. Alpha,alpha-trehalose-phosphate synthase (UDP-forming) (EC 2.4.1.15), encoded by ABD336_RS07885 [WP_033091422_1].
- H2O + Alpha,alpha'-Trehalose 6-phosphate -> Phosphate + Trehalose in the cytosol. Trehalose-phosphatase (EC 3.1.3.12), encoded by WP_071343517.1.
- H2O + Trehalose -> 2 D-Glucose in the cytosol. Alpha,alpha-trehalase (EC 3.2.1.28), no gene assigned.
- H2O + Cyclic diguanosine monophosphate -> H+ + 5-Phosphoguanylyl(3->5)guanosine in the cytosol. 3,5-cyclic-nucleotide phosphodiesterase, encoded by WP_033085908.1 or ABD336_RS24755 [WP_033089048_1] or WP_036552644.1 or WP_052086131.1 or WP_071343531.1 or WP_071344524.1 or WP_081986003.1.
- Cytidine + H2O -> Cytosine + D-Ribose in the cytosol. Cytidine hydrolase (EC 3.2.2.8), encoded by WP_071344637.1.
- D-tartrate -> H2O + Oxaloacetate in the cytosol. D(-)-tartrate dehydratase (EC 4.2.1.81), encoded by WP_071344868.1.
- ATP + D-Fructose 1-phosphate -> ADP + D-Fructose 1,6-bisphosphate + H+ in the cytosol. Fructose-1-phosphate kinase (EC 2.7.1.56), encoded by ABD336_RS06295 [WP_033090443_1] or WP_052086486.1.
- ATP + D-Galactose <-> ADP + Alpha-D-Galactose 1-phosphate + H+ in the cytosol. Galactokinase (EC 2.7.1.6), encoded by galK [WP_045439342_1].
- D-Glucuronate <-> D-Fructuronate in the cytosol. Glucuronate isomerase (D-glucuronate) (EC 5.3.1.12), no gene assigned.
- D-Mannonate + Nicotinamide adenine dinucleotide <-> D-Fructuronate + H+ + Nicotinamide adenine dinucleotide - reduced in the cytosol. Mannonate oxidoreductase (EC 1.1.1.57), encoded by WP_071344049.1.
- Hydroxypyruvate <-> 2-Hydroxy-3-oxopropanoate in the cytosol. Hydroxypyruvate isomerase (EC 5.3.1.22), encoded by ABD336_RS30140 [WP_033088885_1].
- 2-Hydroxy-3-oxopropanoate + H+ + Nicotinamide adenine dinucleotide - reduced <-> (R)-Glycerate + Nicotinamide adenine dinucleotide in the cytosol. Tartronate semialdehyde reductase (EC 1.1.1.60), encoded by ABD336_RS12670 [WP_033089833_1].
- H+ + Hydroxypyruvate + Nicotinamide adenine dinucleotide - reduced -> (R)-Glycerate + Nicotinamide adenine dinucleotide in the cytosol. Hydroxypyruvate reductase (NADH) (EC 1.1.1.81), encoded by ABD336_RS24810 [WP_033089051_1].
- H+ + Hydroxypyruvate + Nicotinamide adenine dinucleotide phosphate - reduced -> (R)-Glycerate + Nicotinamide adenine dinucleotide phosphate in the cytosol. Hydroxypyruvate reductase (NADPH) (EC 1.1.1.81), encoded by ABD336_RS24810 [WP_033089051_1].
- H2O + Lactose -> D-Galactose + D-Glucose in the periplasm. B-galactosidase (EC 3.2.1.23), no gene assigned.
- H2O + L-Lactaldehyde + Nicotinamide adenine dinucleotide -> 2 H+ + L-Lactate + Nicotinamide adenine dinucleotide - reduced in the cytosol. Lactaldehyde dehydrogenase (EC 1.2.1.22), encoded by WP_033085912.1 or WP_071344156.1 or ABD336_RS35960 [WP_071344350_1].
- Maltopentaose + Phosphate <-> D-Glucose 1-phosphate + Maltotetraose in the cytosol. Maltodextrin phosphorylase (maltopentaose) (EC 2.4.1.1), no gene assigned.
- H2O + Maltotetraose -> D-Glucose + Maltotriose in the cytosol. Maltodextrin glucosidase (maltotetraose), no gene assigned.
- H2O + Maltotriose -> D-Glucose + Maltose in the cytosol. Maltodextrin glucosidase (maltotriose) (EC 3.2.1.20), no gene assigned.
- D-Mannonate -> 2-Dehydro-3-deoxy-D-gluconate + H2O in the cytosol. D-mannonate hydrolyase (EC 4.2.1.8), no gene assigned.
- 2-Oxobutanoate + Coenzyme A -> Formate + Propanoyl-CoA in the cytosol. 2-Oxobutanoate formate lyase (EC 2.3.1.54), encoded by WP_081985732.1 or (pflA [WP_033086554_1] and WP_081985732.1).
- Formyl-CoA + Oxalate <-> Formate + Oxalyl-CoA in the cytosol. Formyl-CoA Transferase (EC 2.8.3.16), encoded by ABD336_RS04915 [WP_033090909_1].
- H+ + Oxalyl-CoA -> CO2 + Formyl-CoA in the cytosol. Oxalyl-CoA decarboxylase (EC 4.1.1.8), no gene assigned.
- H+ + Nicotinamide adenine dinucleotide phosphate - reduced + O2 + Phenylacetyl-CoA -> H2O + Nicotinamide adenine dinucleotide phosphate + Ring 1,2-epoxyphenylacetyl-CoA in the cytosol. Ring 1,2-phenylacetyl-CoA epoxidase (NADPH), no gene assigned.
- Ring 1,2-epoxyphenylacetyl-CoA <-> 2-oxepin-2(3H)-ylideneacetyl-CoA in the cytosol. Ring 1,2-epoxyphenylacetyl-CoA isomerase (oxepin-CoA forming), encoded by ABD336_RS10055 [WP_033088310_1].
- 2-oxepin-2(3H)-ylideneacetyl-CoA + 2 H2O + Nicotinamide adenine dinucleotide phosphate -> 3-oxo-5,6-dehydrosuberyl-CoA + 2 H+ + Nicotinamide adenine dinucleotide phosphate - reduced in the cytosol. Oxepin-CoA hydrolase/ 3-oxo-5,6-dehydrosuberyl-CoA semialdehyde dehydrogenase (NADP+), no gene assigned.
- 3-oxo-5,6-dehydrosuberyl-CoA + Coenzyme A -> 2,3-dehydroadipyl-CoA + Acetyl-CoA in the cytosol. 3-oxo-5,6-dehydrosuberyl-CoA thiolase (EC 2.3.1.223), encoded by ABD336_RS10055 [WP_033088310_1] and ABD336_RS06280 [WP_033090446_1].
- 2,3-dehydroadipyl-CoA + H2O <-> (3S)-3-Hydroxyadipyl-CoA in the cytosol. 2,3-dehydroadipyl-CoA hydratase (EC 4.2.1.17), encoded by ABD336_RS08480 [WP_033085575_1] or ABD336_RS17620 [WP_033089912_1].
- (3S)-3-Hydroxyadipyl-CoA + Nicotinamide adenine dinucleotide <-> H+ + Nicotinamide adenine dinucleotide - reduced + 3-Oxoadipyl-CoA in the cytosol. 3-hydroxyadipyl-CoA dehydrogenase (NAD+) (EC 1.1.1.35), encoded by ABD336_RS19080 [WP_033090188_1].
- 2-Phosphoglycolate + H2O -> Glycolate + Phosphate in the cytosol. Phosphoglycolate phosphatase (EC 3.1.3.18), encoded by ABD336_RS01360 [WP_036546707_1] or WP_045440441.1.
- Glycolate + Ubiquinone-8 -> Glyoxylate + Ubiquinol-8 in the cytosol. Glycolate oxidase, encoded by WP_071344945.1.
- Glycolate + Menaquinone 8 -> Glyoxylate + Menaquinol 8 in the cytosol. Glycolate oxidase, encoded by WP_071344945.1.
- 2-Demethylmenaquinone 8 + Glycolate -> 2-Demethylmenaquinol 8 + Glyoxylate in the cytosol. Glycolate oxidase, encoded by WP_071344945.1.
- D-Mannose 1-phosphate <-> D-Mannose 6-phosphate in the cytosol. Phosphomannomutase (EC 5.4.2.8), encoded by glmM [WP_033086002_1] or ABD336_RS04730 [WP_033089245_1] or ABD336_RS17610 [WP_036549880_1].
- H2O + D-Mannose 6-phosphate -> D-Mannose + Phosphate in the cytosol. Mannose 6-phosphate phosphatase, encoded by WP_071343823.1 or WP_071344328.1.
- 2-Deoxy-D-ribose 1-phosphate <-> 2-Deoxy-D-ribose 5-phosphate in the cytosol. Phosphopentomutase 2 (deoxyribose) (EC 5.4.2.7), no gene assigned.
- 2-Deoxy-D-ribose 5-phosphate -> Acetaldehyde + Glyceraldehyde 3-phosphate in the cytosol. Deoxyribose-phosphate aldolase (EC 4.1.2.4), encoded by WP_033091289.1.
- 2-Oxoglutarate + O2 + Taurine -> Aminoacetaldehyde + CO2 + H+ + Sulfite + Succinate in the cytosol. Taurine dioxygenase (EC 1.14.11.17), encoded by ABD336_RS04910 [WP_036550773_1].
- UDPglucose <-> UDPgalactose in the cytosol. UDPglucose 4-epimerase (EC 5.1.3.2), encoded by galE [WP_033088608_1] or ABD336_RS24440 [WP_033088651_1] or ABD336_RS32355 [WP_033088818_1] or ABD336_RS25270 [WP_033091693_1] or WP_052086372.1.
- H2O + Uridine -> D-Ribose + Uracil in the cytosol. Uridine hydrolase (EC 3.2.2.3), encoded by WP_071344637.1.
- 3-Methyl-2-oxobutanoate + Coenzyme A + Ferredoxin (oxidized form 4:2) <-> CO2 + H+ + Isobutyryl-CoA + Ferredoxin (reduced form 4:2) in the cytosol. 3-methyl-2-oxobutanoate dehydrogenase (ferredoxin), no gene assigned.
- D-Xylose <-> D-Xylulose in the cytosol. Xylose isomerase (EC 5.3.1.5), no gene assigned.
- ATP + D-Xylulose -> ADP + H+ + D-Xylulose 5-phosphate in the cytosol. Xylulokinase (EC 2.7.1.17), encoded by xylB [WP_033086506_1] or WP_071344514.1.

Genes: ABD336_RS29150, WP_036545639.1, ABD336_RS08690, ABD336_RS06500, ABD336_RS07405, WP_071344637.1, WP_033087521.1, WP_082062640.1, WP_081986077.1, WP_033085157.1, WP_033085912.1, ABD336_RS04495, WP_071344156.1, WP_071344663.1, ABD336_RS12680, WP_071344785.1, WP_033086712.1, ABD336_RS14725, ABD336_RS37795, WP_033085908.1, ABD336_RS24755, WP_036552644.1, WP_052086131.1, WP_071343531.1, WP_071344524.1, WP_081986003.1, ABD336_RS08480, ABD336_RS17620, WP_033091289.1, WP_071344868.1, WP_071343823.1, ABD336_RS04915, ABD336_RS06295, WP_052086486.1, WP_071344172.1, nagB, WP_045437216.1, galK, WP_071344945.1, glpK, WP_033086799.1, ABD336_RS29300, ABD336_RS19080, hsaD, dmpG, ABD336_RS30140, ABD336_RS24810, ABD336_RS35960, ABD336_RS29535, WP_071343660.1, WP_071344049.1, ABD336_RS21930, WP_071344921.1, ABD336_RS09035, WP_083415036.1, WP_036550307.1, ABD336_RS28870, WP_033089513.1, WP_071344328.1, WP_081985732.1, pflA, ABD336_RS08260, ABD336_RS10055, ABD336_RS06280, ABD336_RS01360, WP_045440441.1, WP_033088750.1, pgm, glmM, ABD336_RS04730, ABD336_RS17610, ABD336_RS31310, ABD336_RS02330, WP_071343723.1, WP_081985817.1, ABD336_RS04910, WP_071343517.1, ABD336_RS07885, ABD336_RS12670, galE, ABD336_RS24440, ABD336_RS32355, ABD336_RS25270, WP_052086372.1, xylB, WP_071344514.1